CDP-diacylglycerol biosynthesis in Legionella clemsonensis

Class: Phospholipid metabolism. Proteins placed by automatic annotation (unreviewed entries).

Sub-pathway: CDP-diacylglycerol from sn-glycerol 3-phosphate
Step 3 of 3: phosphatidate cytidylyltransferase (EC 2.7.7.41). Genes: cdsA (clem_11965, A0A222P504)
  a 1,2-diacyl-sn-glycero-3-phosphate + CTP + H(+) = a CDP-1,2-diacyl-sn-glycerol + diphosphate [RHEA:16229]
